Organism: Olea europaea
Source: MapMan bin assignment (PLAZA 5.0)

Genes assigned to this bin (1):
- Oeu034945.1

MapMan bin: Protein modification > phosphorylation > TKL protein kinase superfamily > URK kinase families > protein kinase (URK-3)
Identifier: 18.4.1.29.3
Parent bin: Protein modification > phosphorylation > TKL protein kinase superfamily > URK kinase families
